tetrapyrrole biosynthesis I (from glutamate)

Organism: Eucalyptus grandis
Source: EgrandisCyc enzyme list, placed on PMN pathways by enzyme name (computationally predicted pathway/genome database)

Identifier: PWY-5188
Pathway class: Tetrapyrrole Biosynthesis
Part of: superpathay of heme b biosynthesis from glutamate
Linked pathways: uroporphyrinogen-III -> heme b biosynthesis II (oxygen-independent) -> siroheme biosynthesis
Evidence in the reference record: experimental

Summary (from the reference record of this pathway):
Tetrapyrroles are compounds whose molecules have four rings of the pyrrole type, generally linked together by single-atom bridges between the alpha positions of the five-membered pyrrole rings. Tetrapyrroles function as a metal-binding cofactor in many important enzymes, proteins and pigments, such as heme, chlorophyll, cobalamine (vitamin B12), siroheme, and cofator F430. The biosynthesis of all of these cofactors start in a similar manner, with the production of the intermediate uroporphyrinogen-III. This intermediate is an important branch point: its methylation directs it toward siroheme, cobalamin or cofactor F430 synthesis, while decarboxylation directs it toward the synthesis of heme and chlorophyll [PMID 14633982]. The tetrapyrrole biosynthetic pathway shown here, which starts with glutamate, is found in plants, many bacteria (including Escherichia coli), and the archaea. The bisynthetic pathway proceed proceed through the important intermediate uroporphyrinogen-III, which is a major branch point that leads to biosynthesis of different tetrapyrrole compounds.

Reaction steps:
1. a tRNAglu + L-glutamate + ATP => an L-glutamyl-[tRNAGlu] + diphosphate + AMP (EC 6.1.1.17; GLURS-RXN)
   no enzyme is linked to this step in the database
2. an L-glutamyl-[tRNAGlu] + NADPH + H+ => (S)-4-amino-5-oxopentanoate + NADP+ + a tRNAglu (EC 1.2.1.70; GLUTRNAREDUCT-RXN)
   enzyme: glutamyl-tRNA reductase, encoded by Eucgr.F00461, Eucgr.F02174
3. (S)-4-amino-5-oxopentanoate => 5-aminolevulinate (EC 5.4.3.8; GSAAMINOTRANS-RXN)
   enzyme: glutamate-1-semialdehyde aminotransferase, encoded by Eucgr.K00727, Eucgr.H04763
4. 2 5-aminolevulinate => H+ + 2 H2O + porphobilinogen (EC 4.2.1.24; PORPHOBILSYNTH-RXN)
   enzyme: porphobilinogen synthase, encoded by Eucgr.F03796
5. 4 porphobilinogen + H2O => preuroporphyrinogen + 4 ammonium (EC 2.5.1.61; OHMETHYLBILANESYN-RXN)
   enzyme: hydroxymethylbilane synthase, encoded by Eucgr.C00142
6. preuroporphyrinogen => uroporphyrinogen-III + H2O (EC 4.2.1.75; UROGENIIISYN-RXN)
   enzyme: uroporphyrinogen-III synthase, encoded by Eucgr.F02370

Genes (7): Eucgr.F00461, Eucgr.F02174, Eucgr.K00727, Eucgr.H04763, Eucgr.F03796, Eucgr.C00142, Eucgr.F02370
